RNA processing > RNA 3'-end processing > mRNA polyadenylation > Cleavage and Polyadenylation Specificity Factor (CPSF) complex > component CPSF100/Ydh1
Populus trichocarpa, MapMan bin assignment (PLAZA 5.0)

Identifier: 16.3.1.2.2
Parent bin: RNA processing > RNA 3'-end processing > mRNA polyadenylation > Cleavage and Polyadenylation Specificity Factor (CPSF) complex

Genes assigned to this bin (1):
- LOC18095012 (cleavage and polyadenylation specificity factor subunit 2)
